RNA biosynthesis > organelle machinery > RNA polymerase activities > plastid-encoded RNA polymerase (PEP) complex
Aegilops tauschii, MapMan bin assignment (PLAZA 5.0)

Identifier: 15.6.1.2
Parent bin: RNA biosynthesis > organelle machinery > RNA polymerase activities
Child terms with annotated genes: RNA biosynthesis > organelle machinery > RNA polymerase activities > plastid-encoded RNA polymerase (PEP) complex > core components (4); RNA biosynthesis > organelle machinery > RNA polymerase activities > plastid-encoded RNA polymerase (PEP) complex > essential co-factor components (11); RNA biosynthesis > organelle machinery > RNA polymerase activities > plastid-encoded RNA polymerase (PEP) complex > regulatory co-factor components (10)

RNA biosynthesis > organelle machinery > RNA polymerase activities > plastid-encoded RNA polymerase (PEP) complex > core components (4):
- AET0Gv20067900
- AET4Gv20044600
- AET5Gv20013600
- AET7Gv20721000

RNA biosynthesis > organelle machinery > RNA polymerase activities > plastid-encoded RNA polymerase (PEP) complex > essential co-factor components (11):
AET5Gv21119900 AET7Gv20243100 AET5Gv20383900 AET1Gv21014300 AET1Gv20529100 AET3Gv20821100 AET2Gv20028600 AET3Gv20715500 AET4Gv20154400 AET1Gv20372000 AET3Gv20877800

RNA biosynthesis > organelle machinery > RNA polymerase activities > plastid-encoded RNA polymerase (PEP) complex > regulatory co-factor components (10):
AET1Gv20510600, AET2Gv20856400, AET2Gv20970500, AET3Gv20617900, AET3Gv20623000, AET3Gv21117900, AET5Gv20181700, AET5Gv20490500, AET5Gv21121500, AET6Gv20904700
